N(7)-methylguanine-tRNA biosynthesis in Rhizorhapis suberifaciens

Class: tRNA modification. Proteins placed by automatic annotation (unreviewed entries).

Member: tRNA (guanine(46)-N(7))-methyltransferase (EC 2.1.1.33). Genes: trmB (HNQ99_001918, A0A840HVI8)
  guanosine(46) in tRNA + S-adenosyl-L-methionine = N(7)-methylguanosine(46) in tRNA + S-adenosyl-L-homocysteine [RHEA:42708]
